Pathway: Various types of N-glycan biosynthesis - Magallana angulata (Portugese oyster)
KEGG pathway canu00513
Organism: Magallana angulata (Portugese oyster) (Eukaryotes > Animals > other Protostomes > Mollusks)
Projected from a reference pathway through KEGG orthologs, so not all of it need apply to this organism.
Class: Metabolism > Glycan biosynthesis and metabolism

[Reactions]
  (Glc)3 (GlcNAc)2 (Man)9 (PP-Dol)1 + Protein asparagine => Dolichyl diphosphate + (Glc)3 (GlcNAc)2 (Man)9 (Asn)1. Protein asparagine + G00008 <=> Dolichyl diphosphate + G00009 (R05976, EC 2.4.99.18). Catalysed by dolichyl-diphosphooligosaccharide---protein glycosyltransferase: 128155149, 128187318; dolichyl-diphosphooligosaccharide---protein glycosyltransferase subunit 1 (ribophorin I): 128159605; dolichyl-diphosphooligosaccharide---protein glycosyltransferase subunit 2 (ribophorin II): 128167925; dolichyl-diphosphooligosaccharide---protein glycosyltransferase subunit DDOST/WBP1: 128187352; dolichyl-diphosphooligosaccharide---protein glycosyltransferase subunit MAGT1/TUSC3: 128192746; oligosaccharyltransferase complex subunit OSTC: 128155708; transmembrane protein 258: 128183590.
  (GlcNAc)2 (Man)9 (Asn)1 => (GlcNAc)2 (Man)8 (Asn)1. H2O + G00011 <=> D-Mannose + G10694 (R06722, EC 3.2.1.209). Catalysed by endoplasmic reticulum Man9GlcNAc2 1,2-alpha-mannosidase: 128191893.
  (GlcNAc)2 (Man)8 (Asn)1 => (GlcNAc)2 (Man)5 (Asn)1. G10694 + 3 H2O <=> G00012 + 3 D-Mannose (R12479, EC 3.2.1.113). Catalysed by mannosyl-oligosaccharide alpha-1,2-mannosidase: 128184216.
  (GlcNAc)2 (Man)5 (Asn)1 => (GlcNAc)3 (Man)5 (Asn)1. UDP-N-acetyl-D-glucosamine + G00012 <=> UDP + G00013 (R05983, EC 2.4.1.101). Catalysed by alpha-1,3-mannosyl-glycoprotein beta-1,2-N-acetylglucosaminyltransferase: 128171510.
  (GlcNAc)3 (Man)5 (Asn)1 => (GlcNAc)3 (Man)3 (Asn)1. G00013 + 2 H2O <=> G00014 + 2 alpha-D-Mannose (R05984, EC 3.2.1.114). Catalysed by alpha-mannosidase II: 128164504, 128171314, 128176071, 128176081.
  (GlcNAc)3 (Man)3 (Asn)1 => (GlcNAc)4 (Man)3 (Asn)1. UDP-N-acetyl-D-glucosamine + G00014 <=> UDP + G00015 (R05985, EC 2.4.1.143). Catalysed by alpha-1,6-mannosyl-glycoprotein beta-1,2-N-acetylglucosaminyltransferase: 128179964.
  (GlcNAc)4 (Man)3 (Asn)1 => Core fucose. GDP-L-fucose + G00015 <=> GDP + Core fucose (R05988, EC 2.4.1.68). Catalysed by glycoprotein 6-alpha-L-fucosyltransferase: 128176273.
  Core fucose => (Gal)2 (GlcNAc)4 (LFuc)1 (Man)3 (Asn)1. 2 UDP-D-galactose + Core fucose <=> 2 UDP + G00017 (R05989, EC 2.4.1.38). Catalysed by beta-1,4-galactosyltransferase 1: 128164749, 128167671, 128167711, 128183445, 128158707; beta-1,4-galactosyltransferase 3: 128164574, 128192392, 128180871, 128181496, 128167132, 128168291, 128184710.
  (GlcNAc)4 (Man)3 (Asn)1 => (GlcNAc)4 (Man)3 (Xyl)1 (Asn)1. UDP-D-xylose + G00015 <=> UDP + G00179 (R06016, EC 2.4.2.38). Catalysed by glycoprotein 2-beta-D-xylosyltransferase: 128163491, 128179706.
  (GlcNAc)4 (Man)3 (Xyl)1 (Asn)1 => (GlcNAc)4 (LFuc)1 (Man)3 (Xyl)1 (Asn)1. GDP-L-fucose + G00179 <=> GDP + G13056 (R09318, EC 2.4.1.214). Catalysed by glycoprotein 3-alpha-L-fucosyltransferase: 128180793, 128156734, 128187100, 128157783, 128158192, 128175064.
  (GlcNAc)3 (Man)3 (Asn)1 => (GlcNAc)3 (LFuc)1 (Man)3 (Asn)1. GDP-L-fucose + G00014 <=> GDP + G10770 (R09319, EC 2.4.1.68). Catalysed by glycoprotein 6-alpha-L-fucosyltransferase: 128176273.
  (Gal)1 (GlcNAc)3 (LFuc)1 (Man)3 (Asn)1 => (Gal)1 (GlcNAc)2 (LFuc)1 (Man)3 (Asn)1. G13057 + H2O <=> N-Acetyl-D-glucosamine + G13058 (R09323, EC 3.2.1.52). Catalysed by hexosaminidase: 128168042.
  (Gal)1 (GlcNAc)2 (LFuc)1 (Man)3 (Asn)1 => (Gal)1 (GlcNAc)2 (LFuc)2 (Man)3 (Asn)1. GDP-L-fucose + G13058 <=> GDP + G13059 (R09324, EC 2.4.1.-). Catalysed by alpha-1,3-fucosyltransferase: 128188937, 128161725, 128189581, 128191482, 128155994, 128187110.
  (GlcNAc)3 (LFuc)1 (Man)3 (Asn)1 => (GlcNAc)3 (LFuc)2 (Man)3. GDP-L-fucose + G10770 <=> GDP + G05477 (R11318, EC 2.4.1.214). Catalysed by glycoprotein 3-alpha-L-fucosyltransferase: 128180793, 128156734, 128187100, 128157783, 128158192, 128175064.
  UDP-N-acetyl-D-glucosamine + N-Acetyl-D-glucosaminyldiphosphodolichol <=> UDP + N,N'-Chitobiosyldiphosphodolichol (R05970, EC 2.4.1.141). Catalysed by beta-1,4-N-acetylglucosaminyltransferase: 128165166.
  GDP-D-mannose + N,N'-Chitobiosyldiphosphodolichol <=> GDP + G00003 (R05972, EC 2.4.1.142). Catalysed by beta-1,4-mannosyltransferase: 128166514.
  GDP-D-mannose + G00003 <=> GDP + G00004 (R05973, EC 2.4.1.132). Catalysed by alpha-1,3/alpha-1,6-mannosyltransferase: 128167232.
  UDP-N-acetyl-D-glucosamine + G00015 <=> UDP + G00020 (R05987, EC 2.4.1.145). Catalysed by alpha-1,3-mannosylglycoprotein beta-1,4-N-acetylglucosaminyltransferase A/B: 128155435.
  G00005 + GDP-D-mannose <=> G10526 + GDP (R06127, EC 2.4.1.131). Catalysed by alpha-1,2-mannosyltransferase: 128192649.
  G10526 + GDP-D-mannose <=> G00006 + GDP (R06128, EC 2.4.1.131). Catalysed by alpha-1,2-mannosyltransferase: 128192649.
  GDP-D-mannose + G00004 <=> GDP + G00005 (R06238, EC 2.4.1.257). Catalysed by alpha-1,3/alpha-1,6-mannosyltransferase: 128167232.
  Dolichyl phosphate D-mannose + G00006 <=> Dolichyl phosphate + G10595 (R06258, EC 2.4.1.258). Catalysed by alpha-1,3-mannosyltransferase: 128188853.
  Dolichyl phosphate D-mannose + G10596 <=> Dolichyl phosphate + G10597 (R06260, EC 2.4.1.260). Catalysed by alpha-1,6-mannosyltransferase: 128158125.
  Dolichyl phosphate D-mannose + G10597 <=> Dolichyl phosphate + G00007 (R06261, EC 2.4.1.261). Catalysed by alpha-1,2-mannosyltransferase: 128182602.

[Interactions and regulation (reference wiring, genes placed by orthology)]
  128191893 [MAN1B] is linked to 128184216 [MAN1A_C] (relation type not given).
  128184216 [MAN1A_C] is linked to 128171510 [MGAT1] (relation type not given).
  128171510 [MGAT1] is linked to 128164504 [MAN2] group (128164504 [MAN2], 128171314 [MAN2], 128176071 [MAN2], 128176081 [MAN2]) (relation type not given).
  128164504 [MAN2] group is linked to 128179964 [MGAT2] (relation type not given).
  128179964 [MGAT2] is linked to 128163491 [XYLT]/128179706 [XYLT] (relation type not given).
  128163491 [XYLT]/128179706 [XYLT] is linked to 128180793 [glycoprotein 3-alpha-L-fucosyltransferase] group (128180793 [glycoprotein 3-alpha-L-fucosyltransferase], 128156734 [glycoprotein 3-alpha-L-fucosyltransferase], 128187100 [glycoprotein 3-alpha-L-fucosyltransferase], 128157783 [glycoprotein 3-alpha-L-fucosyltransferase], 128158192 [glycoprotein 3-alpha-L-fucosyltransferase], 128175064 [glycoprotein 3-alpha-L-fucosyltransferase]) (relation type not given).
  128180793 [glycoprotein 3-alpha-L-fucosyltransferase] group is linked to 128177117 [HEXA_B] group (128177117 [HEXA_B], 128190638 [HEXA_B], 128156572 [HEXA_B], 128187025 [HEXA_B], 128174170 [HEXA_B], 128187980 [HEXA_B]) (relation type not given).

[Other genes on the map]
  128184057: uncharacterized protein LOC128184057 [K05529; EC 2.4.1.232]
  128184059: uncharacterized protein LOC128184059 [K05529; EC 2.4.1.232]
  128184061: uncharacterized protein LOC128184061 [K05529; EC 2.4.1.232]
  128187976: uncharacterized protein LOC128187976 [K05533; EC 2.4.1.-]
  128177117: beta-hexosaminidase subunit beta-like isoform X1 [K12373; EC 3.2.1.52]
  128190638: beta-hexosaminidase subunit alpha-like [K12373; EC 3.2.1.52]
  128156572: beta-hexosaminidase subunit alpha-like [K12373; EC 3.2.1.52]
  128187025: uncharacterized protein LOC128187025 isoform X1 [K12373; EC 3.2.1.52]
  128174170: chitobiase-like [K12373; EC 3.2.1.52]
  128187980: beta-hexosaminidase subunit beta-like isoform X1 [K12373; EC 3.2.1.52]
  128177847: alpha-1,6-mannosyl-glycoprotein 4-beta-N-acetylglucosaminyltransferase-like [K13748; EC 2.4.1.201, 2.4.1.145]
  128163966: alpha-1,3-mannosyl-glycoprotein 4-beta-N-acetylglucosaminyltransferase C-like [K13748; EC 2.4.1.201, 2.4.1.145]
  128163967: alpha-1,3-mannosyl-glycoprotein 4-beta-N-acetylglucosaminyltransferase C-like isoform X1 [K13748; EC 2.4.1.201, 2.4.1.145]
  128163969: alpha-1,3-mannosyl-glycoprotein 4-beta-N-acetylglucosaminyltransferase C-like isoform X1 [K13748; EC 2.4.1.201, 2.4.1.145]
  128163970: alpha-1,3-mannosyl-glycoprotein 4-beta-N-acetylglucosaminyltransferase C-like isoform X1 [K13748; EC 2.4.1.201, 2.4.1.145]
  128163971: alpha-1,3-mannosyl-glycoprotein 4-beta-N-acetylglucosaminyltransferase C-like [K13748; EC 2.4.1.201, 2.4.1.145]
  128191512: alpha-1,6-mannosyl-glycoprotein 4-beta-N-acetylglucosaminyltransferase-like [K13748; EC 2.4.1.201, 2.4.1.145]
  128183201: alpha-1,6-mannosyl-glycoprotein 4-beta-N-acetylglucosaminyltransferase-like isoform X1 [K13748; EC 2.4.1.201, 2.4.1.145]
  128157476: alpha-1,3-mannosyl-glycoprotein 4-beta-N-acetylglucosaminyltransferase C-like [K13748; EC 2.4.1.201, 2.4.1.145]
  128158459: alpha-1,3-mannosyl-glycoprotein 4-beta-N-acetylglucosaminyltransferase-like protein MGAT4E isoform X1 [K13748; EC 2.4.1.201, 2.4.1.145]
